Chondroitin sulfate biosynthesis in Clytia hemisphaerica

Class: Glycan metabolism. Proteins placed by automatic annotation (unreviewed entries).

Member: protein xylosyltransferase (EC 2.4.2.26). Genes: CLYHEMG021184 (A0A7M5XCQ4), CLYHEMG024850 (A0A7M5XKB9)
  L-seryl-[protein] + UDP-alpha-D-xylose = 3-O-(beta-D-xylosyl)-L-seryl-[protein] + UDP + H(+) [RHEA:50192]
